D-Amino acid metabolism - Pseudolactococcus piscium
KEGG pathway lpk00470
Organism: Pseudolactococcus piscium (Prokaryotes > Bacteria > Bacilli > Pseudolactococcus)
The steps and any description are KEGG's general ones. This genome's genes are matched to them by orthology.
Class: Metabolism > Metabolism of other amino acids

## Reactions
* L-Alanine <=> D-Alanine (R00401, EC 5.1.1.1). Catalysed by alanine racemase: alr (LACPI_0920).
* D-Alanine => D-Alanyl-D-alanine. ATP + 2 D-Alanine <=> ADP + Orthophosphate + D-Alanyl-D-alanine (R01150, EC 6.3.2.4). Catalysed by D-alanine-D-alanine ligase: LACPI_0427.
* D-Alanine => O-D-Alanyl-poly(ribitol phosphate). ATP + D-Alanine + Poly(ribitol phosphate) <=> AMP + Diphosphate + O-D-Alanyl-poly(ribitol phosphate) (R02718, EC 6.1.1.13). Catalysed by D-alanine--poly(phosphoribitol) ligase subunit 1: dltA (LACPI_1278); D-alanine--poly(phosphoribitol) ligase subunit 2: dltC (LACPI_1280).
* D-Glutamate => UDP-N-acetylmuramoyl-L-alanyl-D-glutamate. ATP + UDP-N-acetylmuramoyl-L-alanine + D-Glutamate <=> ADP + Orthophosphate + UDP-N-acetylmuramoyl-L-alanyl-D-glutamate (R02783, EC 6.3.2.9). Catalysed by UDP-N-acetylmuramoylalanine--D-glutamate ligase: murD (LACPI_1998).
* L-Glutamate <=> D-Glutamate (R00260, EC 5.1.1.3). Catalysed by glutamate racemase: LACPI_1184.
* meso-2,6-Diaminoheptanedioate => L-Lysine. meso-2,6-Diaminoheptanedioate <=> L-Lysine + CO2 (R00451, EC 4.1.1.20). Catalysed by diaminopimelate decarboxylase: LACPI_1182.
